Menaquinone biosynthesis in Wenzhouxiangella marina

Class: Quinol/quinone metabolism. Proteins placed by automatic annotation (unreviewed entries).

Sub-pathway: menaquinol from 1,4-dihydroxy-2-naphthoate
Step 2 of 2: demethylmenaquinone methyltransferase (EC 2.1.1.163); 2-methoxy-6-polyprenyl-1,4-benzoquinol methylase (EC 2.1.1.201). Genes: ubiE (WM2015_2351, A0A0K0XYF3)
  a 2-demethylmenaquinol + S-adenosyl-L-methionine = a menaquinol + S-adenosyl-L-homocysteine + H(+) [RHEA:42640]
  a 2-methoxy-6-(all-trans-polyprenyl)benzene-1,4-diol + S-adenosyl-L-methionine = a 5-methoxy-2-methyl-3-(all-trans-polyprenyl)benzene-1,4-diol + S-adenosyl-L-homocysteine + H(+) [RHEA:28286]

Not placed at a step:
Other members. Genes: WM2015_2725 (A0A0K0XZG8)
